# DNA replication - Brevundimonas vitis
KEGG pathway bvit03030
Organism: Brevundimonas vitis (Prokaryotes > Bacteria > Alphaproteobacteria > Brevundimonas)
The steps and any description are KEGG's general ones. This genome's genes are matched to them by orthology.
Class: Genetic Information Processing > Replication and repair

Genes
- dnaQ (JIP62_09475): DNA polymerase III subunit epsilon [K02342; EC 2.7.7.7]
- dnaE (JIP62_04135): DNA polymerase III subunit alpha [K02337; EC 2.7.7.7]
- JIP62_06535: DNA polymerase III subunit gamma/tau [K02343; EC 2.7.7.7]
- JIP62_01945: DNA polymerase III subunit delta' [K02341; EC 2.7.7.7]
- JIP62_09820: DNA polymerase III subunit delta [K02340; EC 2.7.7.7]
- JIP62_04200: DNA polymerase III subunit chi [K02339; EC 2.7.7.7]
- JIP62_12145: DNA polymerase III subunit beta [K02338; EC 2.7.7.7]
- JIP62_06970: hypothetical protein [K02314; EC 5.6.2.3]
- JIP62_13715: replicative DNA helicase [K02314; EC 5.6.2.3]
- JIP62_12605: DNA primase [K02316; EC 2.7.7.101]
- ssb (JIP62_04835): single-stranded DNA-binding protein [K03111]
- rnhA (JIP62_03755): ribonuclease HI [K03469; EC 3.1.26.4]
- JIP62_00390: ribonuclease HII [K03470; EC 3.1.26.4]
- polA (JIP62_09930): DNA polymerase I [K02335; EC 2.7.7.7]
- ligA (JIP62_14135): NAD-dependent DNA ligase LigA [K01972; EC 6.5.1.2]
